One subsystem of panAsp_v2 (panAsp-GEM), a genome-scale metabolic model of Aspergillus oryzae: 30 reactions and 25 genes.

reaction | equation | compartment | EC | gene rule | PMID
5-formyltetrahydrofolate cyclo-ligase | ATP + 10-formyltetrahydrofolate => ADP + 5-methyltetrahydrofolate + phosphate | cytoplasm | 6.3.3.2 | AO090005000463 | -
GTP cyclohydrolase I | GTP => 7,8-dihydroneopterin 3'-triphosphate + formate | cytoplasm | 3.5.4.16 | AO090001000235 or AO090102000518;AO090102000520;AO090102000517 | -
Alkaline phosphatase | 7,8-dihydroneopterin 3'-triphosphate => 7,8-dihydroneopterin + 3 phosphate | cytoplasm | 3.1.3.1 | AO090120000280;AO090120000282;AO090120000281 or AO090005000279;AO090005000278 or AO090012000725 or AO090023000621 | -
Dihydroneopterin aldolase | 7,8-dihydroneopterin => 2-amino-6-(hydroxymethyl)-7,8-dihydropteridin-4-ol + glycoaldehyde | cytoplasm | 4.1.2.25 | AO090011000651 | -
Dihydroneopterin aldolase | 2-amino-6-(hydroxymethyl)-7,8-dihydropteridin-4-ol + ATP => (2-amino-4-hydroxy-7,8-dihydropteridin-6-yl)methyl trihydrogen diphosphate + AMP | cytoplasm | 2.7.6.3 | AO090011000651 | -
Dihydroneopterin aldolase | (2-amino-4-hydroxy-7,8-dihydropteridin-6-yl)methyl trihydrogen diphosphate + 4-aminobenzoate => dihydropteroate + diphosphate | cytoplasm | 2.5.1.15 | AO090011000651 | -
Folylpolyglutamate synthetase | ATP + dihydropteroate + L-glutamate => ADP + dihydrofolate + phosphate | cytoplasm | 6.3.2.12 | AO090023000912 | -
Dihydrofolate reductase | dihydrofolate + NADPH => tetrahydrofolate + NADP(+) | cytoplasm | 1.5.1.3 | AO090020000337 | -
6-Lactoyl-5,6,7,8-tetrahydropterin:NADP+ 2'-oxidoreductase | NADP(+) + 6-Lactoyl-5,6,7,8-tetrahydropterin <=> NADPH + 6-Pyruvoyltetrahydropterin | cytoplasm | 1.1.1.21, 1.1.1.184, 1.1.1.220 | cluster_7047 | -
tetrahydrobiopterin:NADP+ oxidoreductase [6-(1'-Hydroxy-2'-oxopropyl)-tetrahydropterin-forming] | NADP(+) + Tetrahydrobiopterin <=> NADPH + 6-(1'-Hydroxy-2'-oxopropyl)-tetrahydropterin | cytoplasm | 1.1.1.21 | cluster_7047 | -
Folylpolyglutamate synthetase | ATP + L-glutamate + tetrahydrofolate <=> ADP + phosphate + tetrahydrofolyl-(Glu)n | cytoplasm | 6.3.2.17 | AO090023000912 or AO090023000764;AO090023000763 or AO090009000308 | -
Glycine hydroxymethyltransferase | L-serine + tetrahydrofolate <=> glycine + 5,10-methylenetetrahydrofolate | cytoplasm | 2.1.2.1 | AO090011000913;AO090011000915;AO090005001302;AO090011000914 | -
Methylenetetrahydrofolate dehydrogenase (NAD) | 5,10-methylenetetrahydrofolate + NAD(+) => 5,10-methenyltetrahydrofolate + NADH | cytoplasm | 1.5.1.15 | AO090005000616 or AO090009000139 | -
Tetrahydrofolate:L-glutamate gamma-ligase (ADP-forming) | ATP + L-glutamate + tetrahydrofolate <=> ADP + phosphate + THF-L-glutamate | cytoplasm | 6.3.2.17 | cluster_9210 | -
7,8-dihydropteroate:L-glutamate ligase (ADP-forming) | ATP + dihydropteroate + L-glutamate <=> ADP + dihydrofolate + phosphate | cytoplasm | 6.3.2.12, 6.3.2.17 | cluster_9210 | -
Dihydroneopterin aldolase | 2-amino-6-(hydroxymethyl)-7,8-dihydropteridin-4-ol + 4-aminobenzoate => dihydropteroate | cytoplasm | 2.5.1.15 | AO090011000651 | -
Dihydrofolate reductase | dihydrofolate + NADPH => NADP(+) + tetrahydrofolate | mitochondrion | 1.5.1.3 | AO090011000807;AO090011000808 | -
Methylenetetrahydrofolate dehydrogenase (NADP) | 5,10-methylenetetrahydrofolate + NADP(+) => 5,10-methenyltetrahydrofolate + NADPH | mitochondrion | 1.5.1.5 | AO090005001405;AO090005001404;AO090005001403 | -
Methylenetetrahydrofolate dehydrogenase (NADP) | ATP + formate + tetrahydrofolate => ADP + 10-formyltetrahydrofolate + phosphate | mitochondrion | 6.3.4.3 | AO090005001405;AO090005001404;AO090005001403 | -
Methylenetetrahydrofolate dehydrogenase (NADP) | 10-formyltetrahydrofolate => H2O + 5,10-methenyltetrahydrofolate | mitochondrion | 3.5.4.9 | AO090005001405;AO090005001404;AO090005001403 | -
5-formyltetrahydrofolate cyclo-ligase | ATP + 10-formyltetrahydrofolate => ADP + 5-methyltetrahydrofolate + phosphate | mitochondrion | 6.3.3.2 | AO090005000463 | -
Methionyl-tRNA formyltransferase | 10-formyltetrahydrofolate + H2O + L-methionyl-tRNA(Met) => N-formylmethionyl-tRNA(fMet) + tetrahydrofolate | mitochondrion | 2.1.2.9 | AO090003000793 or AO090003000076;AO090003000075;AO090003000074 | -
Glycine hydroxymethyltransferase | L-serine + tetrahydrofolate <=> glycine + 5,10-methylenetetrahydrofolate | mitochondrion | 2.1.2.1 | AO090011000913;AO090011000915;AO090005001302;AO090011000914 | -
Methylenetetrahydrofolate reductase | 5,10-methylenetetrahydrofolate + NADPH => 5-methyltetrahydrofolate + NADP(+) | mitochondrion | 1.5.1.20 | AO090102000557 or AO090026000520 | -
Para-aminobenzoate synthase | chorismate + L-glutamine => 4-amino-4-deoxychorismate + L-glutamate | cytoplasm | 6.3.5.8 | AO090701000057 | -
tetrahydropteroyl-gamma-polyglutamate:L-glutamate gamma-ligase (ADP-forming) | ATP + L-glutamate + C03541(n) <=> ADP + phosphate + C03541(n+1) | cytoplasm | 6.3.2.17 | cluster_9210 | -
Aminodeoxychorismate lyase | 4-amino-4-deoxychorismate => 4-aminobenzoate + pyruvate | cytoplasm | 4.1.3.38 | - | -
Formyltetrahydrofolate deformylase | 10-formyltetrahydrofolate + H2O => formate + tetrahydrofolate | cytoplasm | 3.5.1.10 | AO090023000412 | -
2,5-diaminopyrimidine nucleoside triphosphate mutase | 2,5-Diaminopyrimidine nucleoside triphosphate <=> 2,5-Diamino-6-(5'-triphosphoryl-3',4'-trihydroxy-2'-oxopentyl)-amino-4-oxopyrimidine | cytoplasm | 3.5.4.16 | - | -
2-amino-4-hydroxy-6-(erythro-1,2,3-trihydroxypropyl) dihydropteridine triphosphate hydrolase | 2,5-Diamino-6-(5'-triphosphoryl-3',4'-trihydroxy-2'-oxopentyl)-amino-4-oxopyrimidine => 7,8-dihydroneopterin 3'-triphosphate + H2O | cytoplasm | 3.5.4.16 | - | -

Genes: AO090005000616, AO090009000139, AO090005001405;AO090005001404;AO090005001403, AO090102000557, AO090026000520, AO090005000463, AO090023000912, AO090023000764;AO090023000763, AO090009000308, AO090001000235, AO090102000518;AO090102000520;AO090102000517, AO090120000280;AO090120000282;AO090120000281, AO090005000279;AO090005000278, AO090012000725, AO090023000621, AO090011000651, AO090011000807;AO090011000808, AO090020000337, AO090701000057, AO090023000412, AO090003000793, AO090003000076;AO090003000075;AO090003000074, AO090011000913;AO090011000915;AO090005001302;AO090011000914, cluster_9210, cluster_7047

Subsystem: Folate biosynthesis